Mitochondrial fission and fusion
Organism: Bos taurus. WikiPathways WP4318.
This pathway was inferred from Homo sapiens pathway WP4318.gpml (WP4318_r137935) with a 100.0% conversion rate.
Classified as: mitochondria fusion pathway; mitochondria fission pathway

"The localization, as well as some interaction and modification of the principal proteins involved in the two processes are shown. Once dephosphorylated, DRP1 is recruited to the outer membrane by FIS1 or by another, unknown, component. The oligomerization of DRP1 is followed by constriction of the membrane and mitochondrial fission. The pro-fusion proteins (MFNs on the outer membrane and OPA1 on the inner membrane) oligomerize to induce fusion of the membranes. Other additional components of the machinery are shown." Silvia Campello and Luca Scorrano 2010; diagram derived from Figure 1.

Interactions (the order is not curated; it follows the arrows of the diagram):
1. MIB1 -| MFN1
2. (MFN1, MFN2) -> (MFN1, MFN2, OPA1, BNIP3)
3. (MFN1, MFN2, OPA1, BNIP3) -> (MFN1, MFN2)
4. DNM1L [sarcoplasmic reticulum] -> DNM1L [sarcoplasmic reticulum]

Also drawn, without a connecting line: BCL2L1; MTFP1 [sarcoplasmic reticulum]; BAX; SH3GL2; PLD1

Genes and proteins (13): MIB1, MFN1, FIS1, MFN2, OPA1, BNIP3, PHB1, DNM1L, BAX, BCL2L1, SH3GL2, PLD1, MTFP1

Diagram labels: Mitochondrial fusion; Mitochondrial fission
References:
- Campello S et al. (2010) Mitochondrial shape changes: orchestrating cell pathophysiology. EMBO Rep. PMID 20725092